Pyridoxine 5'-phosphate biosynthesis in Acinetobacter celticus

Class: Cofactor biosynthesis. Proteins placed by automatic annotation (unreviewed entries).

Sub-pathway: pyridoxine 5'-phosphate from D-erythrose 4-phosphate
Step 2 of 5: 4-phosphoerythronate dehydrogenase (EC 1.1.1.290). Genes: pdxB (BBP83_04195, A0A1C3CY79)
  4-phospho-D-erythronate + NAD(+) = (R)-3-hydroxy-2-oxo-4-phosphooxybutanoate + NADH + H(+) [RHEA:18829]
Step 3 of 5: phosphoserine transaminase (EC 2.6.1.52). Genes: serC (BBP83_04015, A0A1C3CXJ9)
  4-(phosphooxy)-L-threonine + 2-oxoglutarate = (R)-3-hydroxy-2-oxo-4-phosphooxybutanoate + L-glutamate [RHEA:16573]
  O-phospho-L-serine + 2-oxoglutarate = 3-phosphooxypyruvate + L-glutamate [RHEA:14329]
Step 4 of 5: 4-hydroxythreonine-4-phosphate dehydrogenase (EC 1.1.1.262). Genes: pdxA (BBP83_14305, A0A1C3CZ85)
  4-(phosphooxy)-L-threonine + NAD(+) = 3-amino-2-oxopropyl phosphate + CO2 + NADH [RHEA:32275]
Step 5 of 5: pyridoxine 5'-phosphate synthase (EC 2.6.99.2). Genes: pdxJ (BBP83_06910, A0A1C3CWZ1)
  3-amino-2-oxopropyl phosphate + 1-deoxy-D-xylulose 5-phosphate = pyridoxine 5'-phosphate + phosphate + 2 H2O + H(+) [RHEA:15265]
